Organism: Citricoccus muralis P2, genome GCF_029637705.1 (Actinomycetota); 11 of 16 orthologous groups of one pathway present.

- RsmA, 16S rRNA A1518 and A1519 N6-dimethyltransferase RsmA/KsgA/DIM1 (COG0030; EC 2.1.1.182): P8192_RS04705 (WP_278158888.1, 302 aa)
  adenosine(1518)/adenosine(1519) in 16S rRNA + 4 S-adenosyl-L-methionine = N(6)-dimethyladenosine(1518)/N(6)-dimethyladenosine(1519) in 16S rRNA + 4 S-adenosyl-L-homocysteine + 4 H(+)
- RsmB, 16S rRNA C967 or C1407 C5-methylase, RsmB/RsmF family (COG0144; EC 2.1.1.176): P8192_RS07345 (WP_278155817.1, 544 aa)
  cytidine(967) in 16S rRNA + S-adenosyl-L-methionine = 5-methylcytidine(967) in 16S rRNA + S-adenosyl-L-homocysteine + H(+)
- RsmC, 16S rRNA G1207 or 23S rRNA G1835 methylase RsmC/RlmG (COG2813; EC 2.1.1.172;EC 2.1.1.174): P8192_RS05835 (WP_278159255.1, 213 aa), P8192_RS07500 (WP_278155866.1, 371 aa)
  guanosine(1207) in 16S rRNA + S-adenosyl-L-methionine = N(2)-methylguanosine(1207) in 16S rRNA + S-adenosyl-L-homocysteine + H(+); guanosine(1835) in 23S rRNA + S-adenosyl-L-methionine = N(2)-methylguanosine(1835) in 23S rRNA + S-adenosyl-L-homocysteine + H(+)
- RsmD, 16S rRNA G966 N2-methylase RsmD (COG0742; EC 2.1.1.171): P8192_RS06495 (WP_278159457.1, 195 aa)
  guanosine(966) in 16S rRNA + S-adenosyl-L-methionine = N(2)-methylguanosine(966) in 16S rRNA + S-adenosyl-L-homocysteine + H(+)
- RsmE, 16S rRNA U1498 N3-methylase RsmE (COG1385; EC 2.1.1.193): P8192_RS08135 (WP_278156066.1, 254 aa)
  uridine(1498) in 16S rRNA + S-adenosyl-L-methionine = N(3)-methyluridine(1498) in 16S rRNA + S-adenosyl-L-homocysteine + H(+)
- RsmG, 16S rRNA G527 N7-methylase RsmG (COG0357; EC 2.1.1.170): P8192_RS14415 (WP_278157676.1, 222 aa)
  guanosine(527) in 16S rRNA + S-adenosyl-L-methionine = N(7)-methylguanosine(527) in 16S rRNA + S-adenosyl-L-homocysteine
- RmsH, 16S rRNA C1402 N4-methylase RsmH (COG0275; EC 2.1.1.199): P8192_RS08805 (WP_278156318.1, 335 aa)
  cytidine(1402) in 16S rRNA + S-adenosyl-L-methionine = N(4)-methylcytidine(1402) in 16S rRNA + S-adenosyl-L-homocysteine + H(+)
- RsmI, 16S rRNA C1402 (ribose-2'-O) methylase RsmI (COG0313; EC 2.1.1.198): P8192_RS04630 (WP_278158859.1, 280 aa)
  cytidine(1402) in 16S rRNA + S-adenosyl-L-methionine = 2'-O-methylcytidine(1402) in 16S rRNA + S-adenosyl-L-homocysteine + H(+)
- RimM, 16S rRNA maturation factor RimM (COG0806): P8192_RS06690 (WP_278159499.1, 198 aa)
- RsuA, 16S rRNA U516 or 23S rRNA U2605 pseudouridylate synthase RsuA (COG1187; EC 5.4.99.19): P8192_RS09155 (WP_278156436.1, 308 aa)
  uridine(516) in 16S rRNA = pseudouridine(516) in 16S rRNA
- YbeY, 16S rRNA maturation RNase YbeY (COG0319): P8192_RS08125 (WP_278156064.1, 156 aa)
Not found in this genome: IMP4 (COG2136), Nop10 (COG2260), Tsr3 (COG2042), GAR1 (COG3277), RlmE (COG0293)

Pathway or system: 16S rRNA modification.
